A KEGG organism pathway
Organism: Loxodonta africana (African savanna elephant) (Eukaryotes > Animals > Mammals > Proboscidea)
Projected from a reference pathway through KEGG orthologs, so not all of it need apply to this organism.

## Interactions and regulation (reference wiring, genes placed by orthology)
  RORA/RORB/RORC is linked to NFIL3/100673467 [NFIL3], BMAL1 and CRY2/CRY1 (relation type not given).
  CREB1 is linked to PER1/PER2/PER3 (relation type not given).
  NR1D1/NR1D2 is linked to NFIL3/100673467 [NFIL3], BMAL1 and CRY2/CRY1 (relation type not given).
  NFIL3/100673467 [NFIL3] is linked to RORA/RORB/RORC, NR1D1/NR1D2 and PER1/PER2/PER3 (relation type not given).
  BHLHE40/BHLHE41 is linked to BMAL1 (relation type not given).
  DBP is linked to RORA/RORB/RORC, NR1D1/NR1D2 and PER1/PER2/PER3 (relation type not given).
  The complex of CRY2/CRY1 + PER2 + CSNK1D/CSNK1E is linked to the complex of BMAL1 + CLOCK/NPAS2 (relation type not given).
  The complex of BMAL1 + CLOCK/NPAS2 is linked to CRY2/CRY1, PER1/PER2/PER3, BHLHE40/BHLHE41, DBP and NR1D1/NR1D2 (relation type not given).
  CSNK1D/CSNK1E is linked to PER1/PER2/PER3 (relation type not given).
  The complex of RBX1/CUL1/SKP1 + FBXW11/BTRC is linked to PER1/PER2/PER3 (relation type not given).
  The complex of RBX1/CUL1/SKP1 + FBXL21 is linked to CRY2/CRY1 (relation type not given).
  FBXL21 is linked to FBXL3 (relation type not given).
  The complex of RBX1/CUL1/SKP1 + FBXL3 is linked to CRY2/CRY1 (relation type not given).
  PRKAA1 group (PRKAA1, PRKAA2, PRKAB2, PRKAB1, PRKAG1, PRKAG2, PRKAG3) is linked to CRY2/CRY1 (relation type not given).

## Genes
  CLOCK (100656519): circadian locomoter output cycles protein kaput isoform X1 [K02223; EC 2.3.1.48]
  CRY2 (100668359): cryptochrome [K02295]
  CRY1 (100674579): cryptochrome [K02295]
  BMAL1 (100662003): aryl hydrocarbon receptor nuclear translocator-like protein 1 [K02296]
  PER2 (100676638): period circadian protein homolog 2 isoform X1 [K02633]
  SKP1 (100663845): S-phase kinase-associated protein 1 [K03094]
  CUL1 (100664600): cullin-1 [K03347]
  FBXW11 (100657114): F-box/WD repeat-containing protein 11 isoform X2 [K03362]
  BTRC (100661816): F-box/WD repeat-containing protein 1A isoform X1 [K03362]
  NR1D1 (100664762): nuclear receptor subfamily 1 group D member 1 [K03728]
  BHLHE40 (100664738): class E basic helix-loop-helix protein 40 [K03729]
  BHLHE41 (100667276): class E basic helix-loop-helix protein 41 [K03730]
  RBX1 (100657479): E3 ubiquitin-protein ligase RBX1 [K03868; EC 2.3.2.32]
  CREB1 (100675162): cyclic AMP-responsive element-binding protein 1 isoform X1 [K05870]
  PRKAA1 (100659413): 5'-AMP-activated protein kinase catalytic subunit alpha-1 isoform X2 [K07198; EC 2.7.11.31]
  PRKAA2 (100671280): 5'-AMP-activated protein kinase catalytic subunit alpha-2 isoform X1 [K07198; EC 2.7.11.31]
  PRKAB2 (100665273): 5'-AMP-activated protein kinase subunit beta-2 isoform X1 [K07199]
  PRKAB1 (100676546): 5'-AMP-activated protein kinase subunit beta-1 [K07199]
  PRKAG1 (100669727): 5'-AMP-activated protein kinase subunit gamma-1 isoform X2 [K07200]
  PRKAG2 (100672035): 5'-AMP-activated protein kinase subunit gamma-2 [K07200]
  PRKAG3 (100675348): 5'-AMP-activated protein kinase subunit gamma-3 [K07200]
  NR1D2 (100669685): nuclear receptor subfamily 1 group D member 2 [K08531]
  RORA (100661375): nuclear receptor ROR-alpha isoform X1 [K08532]
  RORB (100660375): nuclear receptor ROR-beta isoform X2 [K08533]
  RORC (100672424): nuclear receptor ROR-gamma [K08534]
  CSNK1D (100673604): casein kinase I isoform X1 [K08959; EC 2.7.11.1]
  CSNK1E (100666300): casein kinase I isoform X3 [K08960; EC 2.7.11.1]
  NPAS2 (100665127): neuronal PAS domain-containing protein 2 isoform X1 [K09026]
  DBP (100663021): D site-binding protein isoform X1 [K09056]
  NFIL3 (100657677): nuclear factor interleukin-3-regulated protein [K09059]
  100673467: nuclear factor interleukin-3-regulated protein-like [K09059]
  FBXL3 (100662660): F-box and leucine-rich repeat protein 3 [K10269]
  FBXL21 (100666982): F-box and leucine-rich repeat protein 21 [K10287]
  PER1 (100672171): period circadian protein homolog 1 isoform X1 [K21944]
  PER3 (100669108): period circadian protein homolog 3 isoform X1 [K21945]

The pathway described above: Circadian rhythm - Loxodonta africana (African savanna elephant)
KEGG pathway lav04710
Class: Organismal Systems > Environmental adaptation
